Organism: Brassica oleracea
Source: MapMan bin assignment (PLAZA 5.0)

Genes assigned to this bin (1):
- BolC2t11399H

MapMan bin: Photosynthesis > photophosphorylation > linear electron flow > ferredoxin-NADP reductase (FNR) activity > FNR-regulatory protein (LIR1)
Identifier: 1.1.5.2.3
Parent bin: Photosynthesis > photophosphorylation > linear electron flow > ferredoxin-NADP reductase (FNR) activity
